HSFA7/ HSFA6B-regulatory network-induced by drought and ABA.

Organism: Ananas comosus
Source: Plant Reactome R-ACO-9623703

Inferred computationally, by protein orthology, from the curated rice pathway; names of forms and residue numbers follow that pathway's proteins.

Part of: Response to Drought
Child pathways:
- Abscisic acid (ABA) mediated signaling

Genes (sub-pathways included) (6): Aco004925.1.path1, Aco015432.1.path1, Aco015541.1.path1, LOC109716480, LOC109717479, LOC109722031